UMP biosynthesis via de novo pathway in Paralteromonas sediminis

Class: Pyrimidine metabolism. Proteins placed by automatic annotation (unreviewed entries).

Sub-pathway: (S)-dihydroorotate from bicarbonate
Step 1 of 3: carbamoyl-phosphate synthase (glutamine-hydrolyzing) (EC 6.3.5.5); glutaminase (EC 3.5.1.2). Genes: carA (DRW07_06325, A0A3N5Y2D3)
  hydrogencarbonate + L-glutamine + 2 ATP + H2O = carbamoyl phosphate + L-glutamate + 2 ADP + phosphate + 2 H(+) [RHEA:18633]
  L-glutamine + H2O = L-glutamate + NH4(+) [RHEA:15889]
Step 1 of 3: carbamoyl-phosphate synthase (glutamine-hydrolyzing) (EC 6.3.5.5); carbamoyl-phosphate synthase (ammonia) (EC 6.3.4.16). Genes: carB (DRW07_06330, A0A3N5Z8H2)
  hydrogencarbonate + L-glutamine + 2 ATP + H2O = carbamoyl phosphate + L-glutamate + 2 ADP + phosphate + 2 H(+) [RHEA:18633]
  hydrogencarbonate + NH4(+) + 2 ATP = carbamoyl phosphate + 2 ADP + phosphate + 2 H(+) [RHEA:18029]
Step 2 of 3: aspartate carbamoyltransferase (EC 2.1.3.2). Genes: DRW07_09870 (A0A3N5XZB6)
  carbamoyl phosphate + L-aspartate = N-carbamoyl-L-aspartate + phosphate + H(+) [RHEA:20013]
Step 3 of 3: dihydroorotase (EC 3.5.2.3). Genes: pyrC (DRW07_15070, A0A3N5Z8C2)
  (S)-dihydroorotate + H2O = N-carbamoyl-L-aspartate + H(+) [RHEA:24296]

Sub-pathway: orotate from (S)-dihydroorotate (quinone route)
Step 1 of 1: dihydroorotate dehydrogenase (quinone) (EC 1.3.5.2). Genes: pyrD (DRW07_07375, A0A3N5YNQ5)
  (S)-dihydroorotate + a quinone = orotate + a quinol [RHEA:30187]

Sub-pathway: UMP from orotate
Step 1 of 2: orotate phosphoribosyltransferase (EC 2.4.2.10). Genes: pyrE (DRW07_11725, A0A3N5ZAW9)
  orotidine 5'-phosphate + diphosphate = orotate + 5-phospho-alpha-D-ribose 1-diphosphate [RHEA:10380]
Step 2 of 2: orotidine-5'-phosphate decarboxylase (EC 4.1.1.23). Genes: pyrF (DRW07_07965, A0A3N5Y3M6)
  orotidine 5'-phosphate + H(+) = UMP + CO2 [RHEA:11596]
